Cell wall organisation > hemicellulose > heteromannan > biosynthesis > galactoglucomannan galactosyltransferase (MUCI10)
Lactuca sativa, MapMan bin assignment (PLAZA 5.0)

Identifier: 21.2.3.1.3
Parent bin: Cell wall organisation > hemicellulose > heteromannan > biosynthesis

Genes assigned to this bin (3):
- Lsat_1_v5_gn_3_45101
- Lsat_1_v5_gn_4_160580
- Lsat_1_v5_gn_4_160661
